Glyoxylate cycle in Subsaximicrobium wynnwilliamsii

Class: Carbohydrate metabolism. Proteins placed by automatic annotation (unreviewed entries).

Sub-pathway: (S)-malate from isocitrate
Step 2 of 2: malate synthase (EC 2.3.3.9). Genes: aceB (ESY86_03675, A0A5C6ZM61)
  glyoxylate + acetyl-CoA + H2O = (S)-malate + CoA + H(+) [RHEA:18181]
